A KEGG organism pathway
Organism: Dokdonella koreensis (Prokaryotes > Bacteria > other Gammaproteobacteria > Dokdonella)
Genes are placed on KEGG's reference pathway by orthology. The organism may not use every step.

[Reaction sequence 1]
Step 1: Acetyl-CoA + Oxaloacetate <=> Citrate. Citrate + CoA <=> Acetyl-CoA + H2O + Oxaloacetate (R00351, EC 2.3.3.1, 2.3.3.5). Catalysed by citrate synthase: I596_2679, I596_716; 2-methylcitrate synthase: I596_721.
Step 2: Citrate <=> Isocitrate. Citrate <=> cis-Aconitate + H2O (R01325, EC 4.2.1.3). Catalysed by aconitate hydratase: I596_1638; aconitate hydratase 2 / 2-methylisocitrate dehydratase: I596_1642. Then: Isocitrate <=> cis-Aconitate + H2O (R01900, EC 4.2.1.3). Catalysed by aconitate hydratase: I596_1638; aconitate hydratase 2 / 2-methylisocitrate dehydratase: I596_1642. Alternatively: Citrate <=> Isocitrate (R01324, EC 4.2.1.3). Catalysed by aconitate hydratase: I596_1638; aconitate hydratase 2 / 2-methylisocitrate dehydratase: I596_1642.
Step 3: Isocitrate => 2-Oxoglutarate. Isocitrate + NADP+ <=> Oxalosuccinate + NADPH + H+ (R01899, EC 1.1.1.42). Catalysed by isocitrate dehydrogenase: I596_3302. Then: Oxalosuccinate <=> 2-Oxoglutarate + CO2 (R00268, EC 1.1.1.42). Catalysed by isocitrate dehydrogenase: I596_3302. Alternatively: Isocitrate + NADP+ <=> 2-Oxoglutarate + CO2 + NADPH + H+ (R00267, EC 1.1.1.42). Catalysed by isocitrate dehydrogenase: I596_3302. Alternatively: Isocitrate + NAD+ <=> 2-Oxoglutarate + CO2 + NADH + H+ (R00709, EC 1.1.1.41). Catalysed by isocitrate dehydrogenase (NAD+): I596_2711.
Step 4: 2-Oxoglutarate + Enzyme N6-(lipoyl)lysine => [Dihydrolipoyllysine-residue succinyltransferase] S-succinyldihydrolipoyllysine. 2-Oxoglutarate + Thiamin diphosphate <=> 3-Carboxy-1-hydroxypropyl-ThPP + CO2 (R00621, EC 1.2.4.2). Catalysed by 2-oxoglutarate dehydrogenase E1 component: I596_3128. Then: 3-Carboxy-1-hydroxypropyl-ThPP + Enzyme N6-(lipoyl)lysine <=> [Dihydrolipoyllysine-residue succinyltransferase] S-succinyldihydrolipoyllysine + Thiamin diphosphate (R03316, EC 1.2.4.2). Catalysed by 2-oxoglutarate dehydrogenase E1 component: I596_3128. Alternatively: 2-Oxoglutarate + Enzyme N6-(lipoyl)lysine <=> [Dihydrolipoyllysine-residue succinyltransferase] S-succinyldihydrolipoyllysine + CO2 (R01700, EC 1.2.4.2). Catalysed by 2-oxoglutarate dehydrogenase E1 component: I596_3128.
Step 5: [Dihydrolipoyllysine-residue succinyltransferase] S-succinyldihydrolipoyllysine <=> Succinyl-CoA + Enzyme N6-(dihydrolipoyl)lysine. Succinyl-CoA + Enzyme N6-(dihydrolipoyl)lysine <=> CoA + [Dihydrolipoyllysine-residue succinyltransferase] S-succinyldihydrolipoyllysine (R02570, EC 2.3.1.61). Catalysed by 2-oxoglutarate dehydrogenase E2 component (dihydrolipoamide succinyltransferase): I596_3129.
Step 6: Enzyme N6-(dihydrolipoyl)lysine <=> Enzyme N6-(lipoyl)lysine. Enzyme N6-(dihydrolipoyl)lysine + NAD+ <=> Enzyme N6-(lipoyl)lysine + NADH + H+ (R07618, EC 1.8.1.4). Catalysed by dihydrolipoyl dehydrogenase: I596_1435, I596_3130.
Step 7: Succinyl-CoA <=> Succinate. ATP + Succinate + CoA <=> ADP + Orthophosphate + Succinyl-CoA (R00405, EC 6.2.1.5). Catalysed by succinyl-CoA synthetase alpha subunit: I596_2046; succinyl-CoA synthetase beta subunit: I596_2047.
Step 8: Succinate <=> Fumarate. Quinone + Succinate <=> Hydroquinone + Fumarate (R02164, EC 1.3.5.1). Catalysed by succinate dehydrogenase flavoprotein subunit: I596_3154; succinate dehydrogenase iron-sulfur subunit: I596_3153; succinate dehydrogenase cytochrome b subunit: I596_3156; succinate dehydrogenase membrane anchor subunit: I596_3155.
Step 9: Fumarate <=> (S)-Malate. (S)-Malate <=> Fumarate + H2O (R01082, EC 4.2.1.2). Catalysed by fumarate hydratase, class II: I596_2548.
Step 10: (S)-Malate <=> Oxaloacetate. (S)-Malate + NAD+ <=> Oxaloacetate + NADH + H+ (R00342, EC 1.1.1.37). Catalysed by malate dehydrogenase: I596_3073.

[Reaction sequence 2]
Step 1: Pyruvate + Thiamin diphosphate => 2-(alpha-Hydroxyethyl)thiamine diphosphate. Pyruvate + Thiamin diphosphate <=> 2-(alpha-Hydroxyethyl)thiamine diphosphate + CO2 (R00014, EC 1.2.4.1). Catalysed by pyruvate dehydrogenase E1 component: I596_2953.
Step 2: 2-(alpha-Hydroxyethyl)thiamine diphosphate + Enzyme N6-(lipoyl)lysine <=> [Dihydrolipoyllysine-residue acetyltransferase] S-acetyldihydrolipoyllysine + Thiamin diphosphate (R03270, EC 1.2.4.1). Catalysed by pyruvate dehydrogenase E1 component: I596_2953.
Step 3: [Dihydrolipoyllysine-residue acetyltransferase] S-acetyldihydrolipoyllysine <=> Acetyl-CoA + Enzyme N6-(dihydrolipoyl)lysine. Acetyl-CoA + Enzyme N6-(dihydrolipoyl)lysine <=> CoA + [Dihydrolipoyllysine-residue acetyltransferase] S-acetyldihydrolipoyllysine (R02569, EC 2.3.1.12). Catalysed by pyruvate dehydrogenase E2 component (dihydrolipoyllysine-residue acetyltransferase): I596_1432.
* Alternative to steps 1-3: Pyruvate => Acetyl-CoA. Pyruvate + CoA + NAD+ <=> Acetyl-CoA + CO2 + NADH + H+ (R00209, EC 1.2.1.104). Catalysed by pyruvate dehydrogenase E1 component: I596_2953; dihydrolipoyl dehydrogenase: I596_1435, I596_3130; pyruvate dehydrogenase E2 component (dihydrolipoyllysine-residue acetyltransferase): I596_1432.
Step 4: Enzyme N6-(dihydrolipoyl)lysine <=> Enzyme N6-(lipoyl)lysine. Reaction R07618 (I596_1435, I596_3130), as in step 6 of reaction sequence 1.

[Further reactions]
* Oxaloacetate => Phosphoenolpyruvate. GTP + Oxaloacetate <=> GDP + Phosphoenolpyruvate + CO2 (R00431, EC 4.1.1.32). Catalysed by phosphoenolpyruvate carboxykinase (GTP): I596_2341.
* Oxaloacetate => Phosphoenolpyruvate. ITP + Oxaloacetate <=> IDP + Phosphoenolpyruvate + CO2 (R00726, EC 4.1.1.32). Catalysed by phosphoenolpyruvate carboxykinase (GTP): I596_2341.

[Compounds on the reference map, across all species]
Pyruvate; Acetyl-CoA; 2-Oxoglutarate; Oxaloacetate; Succinate; Thiamin diphosphate; Phosphoenolpyruvate; Succinyl-CoA; Fumarate; (S)-Malate; Citrate; Isocitrate; cis-Aconitate; 2-(alpha-Hydroxyethyl)thiamine diphosphate; Oxalosuccinate; 3-Carboxy-1-hydroxypropyl-ThPP; Enzyme N6-(lipoyl)lysine; Enzyme N6-(dihydrolipoyl)lysine; [Dihydrolipoyllysine-residue succinyltransferase] S-succinyldihydrolipoyllysine; [Dihydrolipoyllysine-residue acetyltransferase] S-acetyldihydrolipoyllysine

The pathway described above: Citrate cycle (TCA cycle) - Dokdonella koreensis
KEGG pathway dko00020
Class: Metabolism > Carbohydrate metabolism

The citrate cycle (TCA cycle, Krebs cycle) is an important aerobic pathway for the final steps of the oxidation of carbohydrates and fatty acids. The cycle starts with acetyl-CoA, the activated form of acetate, derived from glycolysis and pyruvate oxidation for carbohydrates and from beta oxidation of fatty acids. The two-carbon acetyl group in acetyl-CoA is transferred to the four-carbon compound of oxaloacetate to form the six-carbon compound of citrate. In a series of reactions two carbons in citrate are oxidized to CO2 and the reaction pathway supplies NADH for use in the oxidative phosphorylation and other metabolic processes. The pathway also supplies important precursor metabolites including 2-oxoglutarate. At the end of the cycle the remaining four-carbon part is transformed back to oxaloacetate. According to the genome sequence data, many organisms seem to lack genes for the full cycle, but contain genes for specific segments.

[Modules complete in this genome]
* Citrate cycle, first carbon oxidation, oxaloacetate => 2-oxoglutarate (M00010)
* Citrate cycle, second carbon oxidation, 2-oxoglutarate => oxaloacetate (M00011)
* Gluconeogenesis, oxaloacetate => fructose-6P (M00003)
* Citrate cycle (TCA cycle, Krebs cycle) (M00009)
* Pyruvate oxidation, pyruvate => acetyl-CoA (M00307)
* Methylcitrate cycle (M00982)

[Related pathways]
* Glycolysis / Gluconeogenesis; Ascorbate and aldarate metabolism; Fatty acid biosynthesis; Fatty acid degradation; Oxidative phosphorylation; Arginine biosynthesis; Alanine, aspartate and glutamate metabolism; Valine, leucine and isoleucine degradation; Tyrosine metabolism; D-Amino acid metabolism; Glyoxylate and dicarboxylate metabolism
